Organism: Glycine max
Source: MapMan bin assignment (PLAZA 5.0)

Genes assigned to this bin (2):
- LOC100803118 (splicing factor 3B subunit 4)
- LOC100784532 (splicing factor 3B subunit 4-like)

MapMan bin: RNA processing > RNA surveillance > exosome complex > associated co-factor activities > Nuclear Exosome Targeting (NEXT) activation complex > component RBM7
Identifier: 16.4.1.2.3.2
Parent bin: RNA processing > RNA surveillance > exosome complex > associated co-factor activities > Nuclear Exosome Targeting (NEXT) activation complex
